Pathway: Atrazine degradation - Dickeya dianthicola
KEGG pathway ddq00791
Organism: Dickeya dianthicola (Prokaryotes > Bacteria > Enterobacteria > Dickeya)
The steps and any description are KEGG's general ones. This genome's genes are matched to them by orthology.
Class: Metabolism > Xenobiotics biodegradation and metabolism

## Reactions
- Urea-1-carboxylate => CO2. Urea-1-carboxylate + H2O <=> 2 CO2 + 2 Ammonia (R00005, EC 3.5.1.54). Catalysed by allophanate hydrolase: DDI_3235.
- Carboxyguanidine + H2O <=> Urea-1-carboxylate + Ammonia (R13628, EC 3.5.1.140). Catalysed by carboxyguanidine deiminase: DDI_4362; carboxyguanidine deiminase: DDI_4361.
